Dafachronic acid biosynthesis in Columbina picui

Class: Steroid hormone biosynthesis. Proteins placed by automatic annotation (unreviewed entries).

Member: cholesterol 7-desaturase (EC 1.14.19.21). Genes: Daf36 (COLPIC_R05366, A0A7K4S438)
  cholesterol + NADH + O2 + H(+) = 7-dehydrocholesterol + NAD(+) + 2 H2O [RHEA:51644]
  cholesterol + NADPH + O2 + H(+) = 7-dehydrocholesterol + NADP(+) + 2 H2O [RHEA:45024]
